L-lysine biosynthesis via AAA pathway in Jimgerdemannia flammicorona

Class: Amino-acid biosynthesis. Proteins placed by automatic annotation (unreviewed entries).

Sub-pathway: L-alpha-aminoadipate from 2-oxoglutarate
Step 1 of 5: homocitrate synthase (EC 2.3.3.14). Genes: BC936DRAFT_146884 (A0A433D6K2)
  acetyl-CoA + 2-oxoglutarate + H2O = (2R)-homocitrate + CoA + H(+) [RHEA:12929]
Step 3 of 5: homoaconitate hydratase (EC 4.2.1.36). Genes: BC936DRAFT_146295 (A0A433D7Y6), BC938DRAFT_483098 (A0A433QCU1)
  (2R,3S)-homoisocitrate = cis-homoaconitate + H2O [RHEA:15485]

Sub-pathway: L-lysine from L-alpha-aminoadipate (fungal route)
Step 1 of 3: L-aminoadipate-semialdehyde dehydrogenase (EC 1.2.1.31); L-2-aminoadipate reductase (EC 1.2.1.95). Genes: BC938DRAFT_472097 (A0A433Q6S9)
  (S)-2-amino-6-oxohexanoate + NAD(+) + H2O = L-2-aminoadipate + NADH + 2 H(+) [RHEA:12308]
  (S)-2-amino-6-oxohexanoate + AMP + diphosphate + NADP(+) = L-2-aminoadipate + NADPH + ATP + H(+) [RHEA:46936]
  (S)-2-amino-6-oxohexanoate + NADP(+) + H2O = L-2-aminoadipate + NADPH + 2 H(+) [RHEA:12304]
Step 1 of 3: L-2-aminoadipate reductase (EC 1.2.1.95); L-aminoadipate-semialdehyde dehydrogenase (EC 1.2.1.31). Genes: BC936DRAFT_138497 (A0A433CBM4)
  (S)-2-amino-6-oxohexanoate + AMP + diphosphate + NADP(+) = L-2-aminoadipate + NADPH + ATP + H(+) [RHEA:46936]
  (S)-2-amino-6-oxohexanoate + NADP(+) + H2O = L-2-aminoadipate + NADPH + 2 H(+) [RHEA:12304]
  (S)-2-amino-6-oxohexanoate + NAD(+) + H2O = L-2-aminoadipate + NADH + 2 H(+) [RHEA:12308]
Step 3 of 3: saccharopine dehydrogenase (NAD(+), L-lysine-forming) (EC 1.5.1.7). Genes: BC936DRAFT_144877 (A0A433DM29), BC938DRAFT_471488 (A0A433R010)
  L-saccharopine + NAD(+) + H2O = L-lysine + 2-oxoglutarate + NADH + H(+) [RHEA:12440]

Not placed at a step:
Other members. Genes: BC938DRAFT_482859 (A0A433QD65)
